Organism: Rhizosphaericola mali. Proteins placed by automatic annotation (unreviewed entries).

Sub-pathway: (R)-pantoate from 3-methyl-2-oxobutanoate
Step 1 of 2: 3-methyl-2-oxobutanoate hydroxymethyltransferase (EC 2.1.2.11). Genes: panB (E0W69_005765, A0A5P2G523)
  (6R)-5,10-methylene-5,6,7,8-tetrahydrofolate + 3-methyl-2-oxobutanoate + H2O = 2-dehydropantoate + (6S)-5,6,7,8-tetrahydrofolate [RHEA:11824]
Step 2 of 2: 2-dehydropantoate 2-reductase (EC 1.1.1.169). Genes: E0W69_010075 (A0A5P2FZN2), E0W69_018845 (A0A5P2G468)
  (R)-pantoate + NADP(+) = 2-dehydropantoate + NADPH + H(+) [RHEA:16233]

Sub-pathway: beta-alanine from L-aspartate
Step 1 of 1: aspartate 1-decarboxylase (EC 4.1.1.11). Genes: panD (E0W69_012950, A0A5P2GD60)
  L-aspartate + H(+) = beta-alanine + CO2 [RHEA:19497]

Sub-pathway: (R)-pantothenate from (R)-pantoate and beta-alanine
Step 1 of 1: pantoate--beta-alanine ligase (AMP-forming) (EC 6.3.2.1). Genes: panC (E0W69_004285, A0A5P2G258)
  (R)-pantoate + beta-alanine + ATP = (R)-pantothenate + AMP + diphosphate + H(+) [RHEA:10912]

Pathway: (R)-pantothenate biosynthesis (cofactor biosynthesis) in Rhizosphaericola mali.
